A KEGG organism pathway
Organism: Pseudomonas corrugata (Prokaryotes > Bacteria > other Gammaproteobacteria > Pseudomonas)
The steps and any description are KEGG's general ones. This genome's genes are matched to them by orthology.
Only part of this genome's gene assignments is listed here.

Reaction sequence 1:
Step 1: UDP-glucose => UDP-glucuronate. UDP-glucose + H2O + 2 NAD+ <=> UDP-glucuronate + 2 NADH + 2 H+ (R00286, EC 1.1.1.22). Catalysed by UDPglucose 6-dehydrogenase: AXG94_01685, AXG94_02435, AXG94_05990, AXG94_23830.
Step 2: UDP-glucuronate <=> UDP-D-galacturonate (R01385, EC 5.1.3.6). Catalysed by UDP-glucuronate 4-epimerase: AXG94_01725, AXG94_05995.

Further reactions:
  L-Gulonate <=> L-Gulono-1,4-lactone. L-Gulono-1,4-lactone + H2O <=> L-Gulonate (R02933, EC 3.1.1.17). Catalysed by gluconolactonase: AXG94_02725.
  D-Glucuronolactone <=> D-Glucarate. D-Glucuronolactone + NAD+ + 2 H2O <=> D-Glucarate + NADH + H+ (R02957, EC 1.2.1.3). Catalysed by aldehyde dehydrogenase (NAD+): AXG94_01985, AXG94_05130.
  D-Glucarate <=> 5-Dehydro-4-deoxy-D-glucarate. D-Glucarate <=> 5-Dehydro-4-deoxy-D-glucarate + H2O (R02752, EC 4.2.1.40). Catalysed by glucarate dehydratase: AXG94_01340.
  2,5-Dioxopentanoate <=> 2-Oxoglutarate. 2,5-Dioxopentanoate + NADP+ + H2O <=> 2-Oxoglutarate + NADPH + H+ (R00264, EC 1.2.1.3). Catalysed by aldehyde dehydrogenase (NAD+): AXG94_01985, AXG94_05130.
  D-Glucarate <=> 2-Dehydro-3-deoxy-D-glucarate. D-Glucarate <=> 2-Dehydro-3-deoxy-D-glucarate + H2O (R08056, EC 4.2.1.40). Catalysed by glucarate dehydratase: AXG94_01340.
  D-Galactarate <=> 5-Dehydro-4-deoxy-D-glucarate. D-Galactarate <=> 5-Dehydro-4-deoxy-D-glucarate + H2O (R05608, EC 4.2.1.42). Catalysed by galactarate dehydratase: garD (AXG94_19690); L-talarate/galactarate dehydratase: AXG94_15245.

This pathway is Ascorbate and aldarate metabolism - Pseudomonas corrugata.
KEGG pathway pcg00053
Class: Metabolism > Carbohydrate metabolism

Modules complete in this genome:
  UDP-GlcA/GalA biosynthesis, UDP-Glc => UDP-GlcA => UDP-GalA (M00999)
